16S rRNA modification in Halodesulfurarchaeum formicicum HTSR1

Genome GCF_001767315.1 (Euryarchaeota); 6 of 16 orthologous groups present.

- RsmA, 16S rRNA A1518 and A1519 N6-dimethyltransferase RsmA/KsgA/DIM1 (COG0030; EC 2.1.1.182): HTSR_RS03675 (WP_070364673.1, 274 aa)
  adenosine(1518)/adenosine(1519) in 16S rRNA + 4 S-adenosyl-L-methionine = N(6)-dimethyladenosine(1518)/N(6)-dimethyladenosine(1519) in 16S rRNA + 4 S-adenosyl-L-homocysteine + 4 H(+)
- RsmB, 16S rRNA C967 or C1407 C5-methylase, RsmB/RsmF family (COG0144; EC 2.1.1.176): HTSR_RS04750 (WP_070364871.1, 302 aa)
  cytidine(967) in 16S rRNA + S-adenosyl-L-methionine = 5-methylcytidine(967) in 16S rRNA + S-adenosyl-L-homocysteine + H(+)
- Nop10, rRNA maturation protein Nop10 (COG2260): HTSR_RS00250 (WP_070364046.1, 1357 aa), HTSR_RS10345 (WP_071933035.1, 60 aa)
- Tsr3, rRNA processing protein Tsr3, pseudoU aminocarboxypropyltransferase (COG2042; EC 2.5.1.-): HTSR_RS09335 (WP_070365715.1, 164 aa)
- GAR1, rRNA processing protein Gar1 (COG3277): HTSR_RS05295 (WP_070364970.1, 77 aa)
- RlmE, 16S rRNA U1369 methylase RlmE/FtsJ (COG0293): HTSR_RS09755 (WP_070365794.1, 254 aa)
Not found in this genome: RsmC (COG2813), RsmD (COG0742), RsmE (COG1385), RsmG (COG0357), RmsH (COG0275), RsmI (COG0313), RimM (COG0806), RsuA (COG1187), IMP4 (COG2136), YbeY (COG0319)
